Path2Models BMID000000141993: Steroid hormone biosynthesis
Organism: Rhodococcus opacus (strain B4)
4 reactions and 2 genes.
The model assigns no subsystems; reactions are grouped by the KEGG pathway of their KEGG reaction, so a group may be only a fragment of its pathway. Arrows are two-way because the pipeline did not curate directions.

- H(+) + NADH(2-) + 17alpha-hydroxyprogesterone <=> 17alpha-hydroxypregnenolone + NAD(+) in the intracellular. 17alpha-Hydroxypregnenolone:NAD+ 3-oxidoreductase (EC 1.1.1.145, 5.3.3.1), encoded by ROP_34080.
- H(+) + NADH(2-) + androstenedione <=> dehydroepiandrosterone + NAD(+) in the intracellular. 3beta-Hydroxyandrost-5-en-17-one:NAD+ 3-oxidoreductase/delta5-delta-4 isomerase (EC 1.1.1.145, 5.3.3.1), encoded by ROP_34080.
- H(+) + NADH(2-) + progesterone <=> pregnenolone + NAD(+) in the intracellular. Pregnenolone:NAD+ 3-oxidoreductase (EC 1.1.1.145, 1.1.1.51, 5.3.3.1), encoded by ROP_34080.
- H(+) + NADH(2-) + 3beta-hydroxy-5beta-pregnan-20-one <=> Pregnanediol + NAD(+) in the intracellular. Pregnanediol:NAD+ oxidoreductase (EC 1.1.1.53), encoded by ROP_15600.